Glycerophospholipid metabolism - Providencia heimbachae
KEGG pathway phei00564
Organism: Providencia heimbachae (Prokaryotes > Bacteria > Enterobacteria > Providencia)
Genes are placed on KEGG's reference pathway by orthology. The organism may not use every step.
Class: Metabolism > Lipid metabolism

Phosphatidylethanolamine (PE) biosynthesis, PA => PS => PE (module M00093, complete in this genome):
(1) Phosphatidate => CDP-diacylglycerol. CTP + Phosphatidate <=> Diphosphate + CDP-diacylglycerol (R01799, EC 2.7.7.41). Catalysed by phosphatidate cytidylyltransferase: cdsA_1 (NCTC12003_03050), cdsA_2 (NCTC12003_03864).
(2) CDP-diacylglycerol => Phosphatidylserine. CDP-diacylglycerol + L-Serine <=> CMP + Phosphatidylserine (R01800, EC 2.7.8.8). Catalysed by CDP-diacylglycerol---serine O-phosphatidyltransferase: pssA (NCTC12003_03016).
(3) Phosphatidylserine => Phosphatidylethanolamine. Phosphatidylserine <=> Phosphatidylethanolamine + CO2 (R02055, EC 4.1.1.65). Catalysed by phosphatidylserine decarboxylase: psd (NCTC12003_03690).

Further reactions:
1,2-Diacyl-sn-glycerol => Phosphatidate. ATP + 1,2-Diacyl-sn-glycerol <=> ADP + Phosphatidate (R02240, EC 2.7.1.107). Catalysed by diacylglycerol kinase (ATP): dgkA (NCTC12003_00443).
Phosphatidylcholine => 1-Acyl-sn-glycero-3-phosphocholine. Phosphatidylcholine + H2O <=> 1-Acyl-sn-glycero-3-phosphocholine + Fatty acid (R01315, EC 3.1.1.4). Catalysed by phospholipase A1/A2: pldA (NCTC12003_03697).
Phosphatidylcholine => 2-Acyl-sn-glycero-3-phosphocholine. Phosphatidylcholine + H2O <=> 2-Acyl-sn-glycero-3-phosphocholine + Fatty acid (R01316, EC 3.1.1.32). Catalysed by phospholipase A1/A2: pldA.
sn-Glycero-3-phosphocholine => sn-Glycerol 3-phosphate + Choline. sn-Glycero-3-phosphocholine + H2O <=> Choline + sn-Glycerol 3-phosphate (R01030, EC 3.1.4.46). Catalysed by glycerophosphoryl diester phosphodiesterase: glpQ (NCTC12003_03305).
sn-Glycerol 3-phosphate <=> Glycerone phosphate. sn-Glycerol 3-phosphate + NAD+ <=> Glycerone phosphate + NADH + H+ (R00842, EC 1.1.1.94). Catalysed by glycerol-3-phosphate dehydrogenase (NAD(P)+): gpsA (NCTC12003_03896).
1-Acyl-sn-glycerol 3-phosphate => Phosphatidate. Phosphatidate + CoA <=> 1-Acyl-sn-glycerol 3-phosphate + Acyl-CoA (R02241, EC 2.3.1.51). Catalysed by 1-acyl-sn-glycerol-3-phosphate acyltransferase: plsC (NCTC12003_03114).
sn-Glycerol 3-phosphate <=> Glycerone phosphate. sn-Glycerol 3-phosphate + NADP+ <=> Glycerone phosphate + NADPH + H+ (R00844, EC 1.1.1.94). Catalysed by glycerol-3-phosphate dehydrogenase (NAD(P)+): gpsA.
sn-Glycerol 3-phosphate <=> Glycerone phosphate. sn-Glycerol 3-phosphate + FAD <=> Glycerone phosphate + FADH2 (R00848, EC 1.1.5.3). Catalysed by glycerol-3-phosphate dehydrogenase: glpA_2 (NCTC12003_03303), glpD (NCTC12003_00267), glpA_1 (NCTC12003_01075); glycerol-3-phosphate dehydrogenase subunit B: glpB (NCTC12003_03302); glycerol-3-phosphate dehydrogenase subunit C: glpC (NCTC12003_03301).
sn-Glycerol 3-phosphate => 1-Acyl-sn-glycerol 3-phosphate. sn-Glycerol 3-phosphate + Acyl-CoA <=> 1-Acyl-sn-glycerol 3-phosphate + CoA (R00851, EC 2.3.1.15). Catalysed by glycerol-3-phosphate O-acyltransferase: plsB (NCTC12003_00442).
sn-Glycerol 3-phosphate => 1-Acyl-sn-glycerol 3-phosphate. Acyl phosphate + sn-Glycerol 3-phosphate <=> 1-Acyl-sn-glycerol 3-phosphate + Orthophosphate (R12241, EC 2.3.1.275). Catalysed by acyl phosphate:glycerol-3-phosphate acyltransferase: plsY (NCTC12003_03133).
Phosphatidylserine => 2-Acyl-sn-glycero-3-phosphoserine. Phosphatidylserine + H2O <=> 2-Acyl-sn-glycero-3-phosphoserine + Fatty acid (R04034, EC 3.1.1.32). Catalysed by phospholipase A1/A2: pldA.
Phosphatidylethanolamine => 1-Acyl-sn-glycero-3-phosphoethanolamine. Phosphatidylethanolamine + H2O <=> 1-Acyl-sn-glycero-3-phosphoethanolamine + Fatty acid (R02053, EC 3.1.1.4). Catalysed by phospholipase A1/A2: pldA.
sn-Glycero-3-phosphoethanolamine => Ethanolamine + sn-Glycerol 3-phosphate. sn-Glycero-3-phosphoethanolamine + H2O <=> Ethanolamine + sn-Glycerol 3-phosphate (R01470, EC 3.1.4.46). Catalysed by glycerophosphoryl diester phosphodiesterase: glpQ.
Phosphatidylethanolamine => 2-Acyl-sn-glycero-3-phosphoethanolamine. Phosphatidylethanolamine + H2O <=> 2-Acyl-sn-glycero-3-phosphoethanolamine + Fatty acid (R02054, EC 3.1.1.32). Catalysed by phospholipase A1/A2: pldA.
2-Acyl-sn-glycero-3-phosphoethanolamine => Phosphatidylethanolamine. Acyl-[acyl-carrier protein] + 2-Acyl-sn-glycero-3-phosphoethanolamine <=> Acyl-carrier protein + Phosphatidylethanolamine (R04864, EC 2.3.1.40). Catalysed by acyl-[acyl-carrier-protein]-phospholipid O-acyltransferase / long-chain-fatty-acid--[acyl-carrier-protein] ligase: aas (NCTC12003_00900).
CDP-diacylglycerol => Phosphatidate. CDP-diacylglycerol + H2O <=> CMP + Phosphatidate (R01797, EC 3.6.1.26). Catalysed by CDP-diacylglycerol pyrophosphatase: cdh (NCTC12003_03665).
CDP-diacylglycerol => Phosphatidylglycerophosphate. CDP-diacylglycerol + sn-Glycerol 3-phosphate <=> CMP + Phosphatidylglycerophosphate (R01801, EC 2.7.8.5). Catalysed by CDP-diacylglycerol---glycerol-3-phosphate 3-phosphatidyltransferase: pgsA (NCTC12003_02439).
Phosphatidylglycerophosphate => Phosphatidylglycerol. Phosphatidylglycerophosphate + H2O <=> Phosphatidylglycerol + Orthophosphate (R02029, EC 3.1.3.27). Catalysed by phosphatidylglycerophosphatase A: pgpA (NCTC12003_00731); phosphatidylglycerophosphatase B: pgpB (NCTC12003_01940).
Phosphatidylglycerol => Cardiolipin. 2 Phosphatidylglycerol <=> Cardiolipin + Glycerol (R07390, EC 2.7.8.-). Catalysed by cardiolipin synthase A/B: cls (NCTC12003_01907).

Other genes on the map:
NCTC12003_03695: lysophospholipase L2 [K01048; EC 3.1.1.5]

Compounds on the reference map, across all species:
Acyl-CoA; L-Serine; Acetaldehyde; sn-Glycerol 3-phosphate; Glycerone phosphate; Choline; Phosphatidylcholine; Ethanolamine; CDP-diacylglycerol; CDP-choline; Phosphatidylglycerol; Ethanolamine phosphate; Phosphatidylethanolamine; Phosphatidate; CDP-glycerol; CDP-ethanolamine; Choline phosphate; sn-Glycerol 1-phosphate; 1,2-Diacyl-sn-glycerol; sn-Glycero-3-phosphocholine; 1-Acyl-sn-glycerol 3-phosphate; 1-Phosphatidyl-D-myo-inositol; N-Methylethanolamine phosphate; sn-Glycero-3-phosphoethanolamine; Phosphatidyl-N-methylethanolamine; Acetylcholine; Phosphatidylserine; Acylglycerone phosphate; 1-Acylglycerophosphoinositol; L-Serine-phosphoethanolamine; Phosphatidylglycerophosphate; 2-Acyl-sn-glycerol 3-phosphate; 1-Acyl-sn-glycero-3-phosphocholine; 2-Acyl-sn-glycero-3-phosphocholine; Phosphatidyl-N-dimethylethanolamine; 1-Acyl-sn-glycero-3-phosphoethanolamine; 3-(O-Geranylgeranyl)-sn-glycerol 1-phosphate; 2,3-Bis-(O-geranylgeranyl)-sn-glycerol 1-phosphate; 2-Acyl-sn-glycero-3-phosphoethanolamine; 2-Acyl-sn-glycero-3-phosphoserine; Aminoacyl-phosphatidylglycerol; Cardiolipin; Triethanolamine; Diethanolamine; Phosphodimethylethanolamine; CDP-2,3-bis-(O-geranylgeranyl)-sn-glycerol; 1-Acyl-sn-glycero-3-phosphoserine; 1-Acyl-sn-glycero-3-phosphoglycerol; Monolysocardiolipin; Diacylglycerylhomoserine; Diacylglyceryl-N,N,N-trimethylhomoserine; 2,3-Bis-(O-geranylgeranyl)-sn-glycero-1-phospho-L-serine; 2,3-Bis-(O-phytanyl)-sn-glycerol 1-phosphate; Heptaprenylglyceryl phosphate; Heptaprenylglycerol; Diacetylheptaprenylglycerol

Modules complete in this genome:
Phosphatidylethanolamine (PE) biosynthesis, PA => PS => PE (M00093)

Related pathways:
Glycolysis / Gluconeogenesis; Glycine, serine and threonine metabolism; Glycerolipid metabolism; Inositol phosphate metabolism; Ether lipid metabolism; Pyruvate metabolism
